Organism: Oryza alta
Source: MapMan bin assignment (PLAZA 5.0)

Genes assigned to this bin (5):
GWHGAZTO026165, GWHGAZTO042100, GWHGAZTO076110, GWHGAZTO089790, GWHGAZTO089791

MapMan bin: Phytohormone action > ethylene > perception and signal transduction > signal transducer (EIN2)
Identifier: 11.5.2.6
Parent bin: Phytohormone action > ethylene > perception and signal transduction
